Entner-Doudoroff pathway in Pseudomonas borbori

Class: Carbohydrate metabolism. Proteins placed by automatic annotation (unreviewed entries).

Member: phosphogluconate dehydratase (EC 4.2.1.12). Genes: edd (SAMN05216190_101218, A0A1I5KFL8)
  6-phospho-D-gluconate = 2-dehydro-3-deoxy-6-phospho-D-gluconate + H2O [RHEA:17277]
